MapMan bin: Protein modification > lipidation > glycophosphatidylinositol (GPI) anchor addition > GPI pre-assembly > GPI N-acetylglucosamine transferase complex
Species: Daucus carota
Database: MapMan bin assignment (PLAZA 5.0)
Identifier: 18.3.4.1.1
Parent bin: Protein modification > lipidation > glycophosphatidylinositol (GPI) anchor addition > GPI pre-assembly
Child terms with annotated genes: Protein modification > lipidation > glycophosphatidylinositol (GPI) anchor addition > GPI pre-assembly > GPI N-acetylglucosamine transferase complex > component PIG-A (1); Protein modification > lipidation > glycophosphatidylinositol (GPI) anchor addition > GPI pre-assembly > GPI N-acetylglucosamine transferase complex > component PIG-C (1); Protein modification > lipidation > glycophosphatidylinositol (GPI) anchor addition > GPI pre-assembly > GPI N-acetylglucosamine transferase complex > component PIG-P (1); Protein modification > lipidation > glycophosphatidylinositol (GPI) anchor addition > GPI pre-assembly > GPI N-acetylglucosamine transferase complex > component PIG-Q (1); Protein modification > lipidation > glycophosphatidylinositol (GPI) anchor addition > GPI pre-assembly > GPI N-acetylglucosamine transferase complex > component PIG-Y (1)

Protein modification > lipidation > glycophosphatidylinositol (GPI) anchor addition > GPI pre-assembly > GPI N-acetylglucosamine transferase complex > component PIG-A (1):
DCAR_003960

Protein modification > lipidation > glycophosphatidylinositol (GPI) anchor addition > GPI pre-assembly > GPI N-acetylglucosamine transferase complex > component PIG-C (1):
DCAR_002228

Protein modification > lipidation > glycophosphatidylinositol (GPI) anchor addition > GPI pre-assembly > GPI N-acetylglucosamine transferase complex > component PIG-P (1):
- DCAR_029527

Protein modification > lipidation > glycophosphatidylinositol (GPI) anchor addition > GPI pre-assembly > GPI N-acetylglucosamine transferase complex > component PIG-Q (1):
- DCAR_002883

Protein modification > lipidation > glycophosphatidylinositol (GPI) anchor addition > GPI pre-assembly > GPI N-acetylglucosamine transferase complex > component PIG-Y (1):
DCAR_024676
